A KEGG organism pathway
Organism: Winkia neuii subsp. anitrata (Prokaryotes > Bacteria > Actinomycetota > Winkia)
Derived from the reference map by orthology, which does not show that the pathway is active here.
Only part of this genome's gene assignments is listed here.

[Reaction sequence 1 (genes listed for only part of it)]
Step 1: Pyruvate => (R)-2-Methylmalate. Reaction R07399.
Step 2: (R)-2-Methylmalate <=> 2-Methylmaleate. (R)-2-Methylmalate <=> 2-Methylmaleate + H2O (R03896, EC 4.2.1.35). Catalysed by 3-isopropylmalate/(R)-2-methylmalate dehydratase large subunit: leuC (PIG85_07120); 3-isopropylmalate/(R)-2-methylmalate dehydratase small subunit: leuD (PIG85_07115).
Step 3: 2-Methylmaleate <=> D-erythro-3-Methylmalate. 2-Methylmaleate + H2O <=> D-erythro-3-Methylmalate (R03898, EC 4.2.1.35). Catalysed by 3-isopropylmalate/(R)-2-methylmalate dehydratase large subunit: leuC; 3-isopropylmalate/(R)-2-methylmalate dehydratase small subunit: leuD.
Step 4: D-erythro-3-Methylmalate <=> 2-Oxobutanoate. 2-Oxobutanoate + CO2 + NADH + H+ <=> D-erythro-3-Methylmalate + NAD+ (R00994, EC 1.1.1.85). Catalysed by 3-isopropylmalate dehydrogenase: PIG85_07265.

[Further reactions]
  Itaconate <=> Itaconyl-CoA. ATP + Itaconate + CoA <=> ADP + Orthophosphate + Itaconyl-CoA (R02404, EC 6.2.1.5). Catalysed by succinyl-CoA synthetase alpha subunit: sucD (PIG85_02550); succinyl-CoA synthetase beta subunit: sucC (PIG85_02545).

This pathway is C5-Branched dibasic acid metabolism - Winkia neuii subsp. anitrata.
KEGG pathway wne00660
Class: Metabolism > Carbohydrate metabolism
